(R)-pantothenate biosynthesis in Kockovaella imperatae

Class: Cofactor biosynthesis. Proteins placed by automatic annotation (unreviewed entries).

Sub-pathway: (R)-pantoate from 3-methyl-2-oxobutanoate
Step 1 of 2: 3-methyl-2-oxobutanoate hydroxymethyltransferase (EC 2.1.2.11). Genes: BD324DRAFT_617465 (A0A1Y1UMX3)
  (6R)-5,10-methylene-5,6,7,8-tetrahydrofolate + 3-methyl-2-oxobutanoate + H2O = 2-dehydropantoate + (6S)-5,6,7,8-tetrahydrofolate [RHEA:11824]

Sub-pathway: (R)-pantothenate from (R)-pantoate and beta-alanine
Step 1 of 1: pantoate--beta-alanine ligase (AMP-forming) (EC 6.3.2.1). Genes: BD324DRAFT_583367 (A0A1Y1U8K3)
  (R)-pantoate + beta-alanine + ATP = (R)-pantothenate + AMP + diphosphate + H(+) [RHEA:10912]
